Phospholipid metabolism in Methylobacterium terrae

Class: Lipid metabolism. Proteins placed by automatic annotation (unreviewed entries).

Member: acyl phosphate:glycerol-3-phosphate acyltransferase (EC 2.3.1.275). Genes: plsY (DK419_18315, A0A2U8WRC5)
  an acyl phosphate + sn-glycerol 3-phosphate = a 1-acyl-sn-glycero-3-phosphate + phosphate [RHEA:34075]
Member: phosphate acyltransferase (EC 2.3.1.274). Genes: plsX (DK419_16965, A0A2U8WNS1)
  a fatty acyl-[ACP] + phosphate = an acyl phosphate + holo-[ACP] [RHEA:42292]
